A KEGG organism pathway
Organism: Serpula lacrymans (Eukaryotes > Fungi > Basidiomycetes > Agaricomycetes)
Genes are placed on KEGG's reference pathway by orthology. The organism may not use every step.
Only part of this genome's gene assignments is listed here.

Genes
SERLADRAFT_475465: hypothetical protein [K03283]
SERLADRAFT_475629: hypothetical protein [K03283]
SERLADRAFT_396290: hypothetical protein [K09564; EC 5.2.1.8]
SERLADRAFT_394234: hypothetical protein [K09567; EC 5.2.1.8]
SERLADRAFT_382079: hypothetical protein [K11098]
SERLADRAFT_460722: hypothetical protein [K11099]
SERLADRAFT_351253: hypothetical protein [K12733; EC 5.2.1.8]
SERLADRAFT_354747: hypothetical protein [K12811; EC 5.6.2.7]
SERLADRAFT_458898: hypothetical protein [K12812; EC 5.6.2.7]
SERLADRAFT_479059: hypothetical protein [K12815; EC 5.6.2.6]
SERLADRAFT_468132: hypothetical protein [K12817]
SERLADRAFT_439821: hypothetical protein [K12820; EC 5.6.2.6]
SERLADRAFT_440268: hypothetical protein [K12821]
SERLADRAFT_449372: hypothetical protein [K12823; EC 5.6.2.7]
SERLADRAFT_444682: hypothetical protein [K12847]
SERLADRAFT_445081: putative RNA helicase [K12854; EC 5.6.2.6]
SERLADRAFT_417400: hypothetical protein [K12858; EC 5.6.2.7]
SERLADRAFT_436652: hypothetical protein [K12860]
SERLADRAFT_454699: hypothetical protein [K12861]
SERLADRAFT_472269: hypothetical protein [K12862]
SERLADRAFT_441550: hypothetical protein [K12893]
SERLADRAFT_461600: hypothetical protein [K13025; EC 5.6.2.7]
SERLADRAFT_382585: hypothetical protein [K13174]
SERLADRAFT_474483: hypothetical protein [K28527]

Name of this pathway: Spliceosome - Serpula lacrymans
KEGG pathway sla03040
Class: Genetic Information Processing > Transcription
